A KEGG organism pathway
Organism: Ogataea parapolymorpha (Eukaryotes > Fungi > Ascomycetes > Pichiomycetes)
Derived from the reference map by orthology, which does not show that the pathway is active here.

[Genes]
- HPODL_02050: hypothetical protein [K10884]
- HPODL_01499: ATP-dependent DNA helicase 2 subunit 2 [K10885]
- HPODL_00479: DNA polymerase IV [K03512; EC 2.7.7.7, 4.2.99.-]
- HPODL_04963: hypothetical protein [K10777; EC 6.5.1.1]
- HPODL_02842: DNA repair protein RAD50 [K10866; EC 3.6.-.-]
- HPODL_02469: Subunit of a complex with Rad50p and Xrs2p (MRX complex) [K10865]
- HPODL_01136: Flap endonuclease 1 [K04799; EC 3.1.-.-]

Name of this pathway: Non-homologous end-joining - Ogataea parapolymorpha
KEGG pathway opa03450
Class: Genetic Information Processing > Replication and repair
